A KEGG organism pathway
Organism: Candidatus Thiocaldithrix dubininis (Prokaryotes > Bacteria > other Gammaproteobacteria > Thiocaldithrix)
Projected from a reference pathway through KEGG orthologs, so not all of it need apply to this organism.

[Reactions]
- UDP-glucose <=> UDP-glucuronate. UDP-glucose + H2O + 2 NAD+ <=> UDP-glucuronate + 2 NADH + 2 H+ (R00286, EC 1.1.1.22). Catalysed by UDPglucose 6-dehydrogenase: QJT80_04150.
- D-Glucose 1-phosphate => UDP-glucose. UTP + D-Glucose 1-phosphate <=> Diphosphate + UDP-glucose (R00289, EC 2.7.7.9). Catalysed by UTP--glucose-1-phosphate uridylyltransferase: galU (QJT80_11090).
- D-Ribulose 5-phosphate <=> D-Xylulose 5-phosphate (R01529, EC 5.1.3.1). Catalysed by ribulose-phosphate 3-epimerase: rpe (QJT80_09965).

This pathway is Pentose and glucuronate interconversions - Candidatus Thiocaldithrix dubininis.
KEGG pathway tdu00040
Class: Metabolism > Carbohydrate metabolism
